Organism: Klenkia soli. Proteins placed by automatic annotation (unreviewed entries).

Sub-pathway: acetyl-CoA from acetate
Step 1 of 2: acetate kinase (EC 2.7.2.1). Genes: ackA (SAMN05660199_01902, A0A1H0J8J4)
  acetate + ATP = acetyl phosphate + ADP [RHEA:11352]
Step 2 of 2: phosphate acetyltransferase (EC 2.3.1.8). Genes: SAMN05660199_01903 (A0A1H0J9Y8)
  acetyl-CoA + phosphate = acetyl phosphate + CoA [RHEA:19521]

Pathway: acetyl-CoA biosynthesis (metabolic intermediate biosynthesis) in Klenkia soli.
